Protein lipoylation via endogenous pathway in Oryza punctata

Class: Protein modification. Proteins placed by automatic annotation (unreviewed entries).

Sub-pathway: protein N(6)-(lipoyl)lysine from octanoyl-[acyl-carrier-protein]
Step 1 of 2: lipoyl(octanoyl) transferase (EC 2.3.1.181). Genes: OPUNC12G16090 (A0A0E0MP93)
  octanoyl-[ACP] + L-lysyl-[protein] = N(6)-octanoyl-L-lysyl-[protein] + holo-[ACP] + H(+) [RHEA:17665]
Step 2 of 2: lipoyl synthase (EC 2.8.1.8). Genes: LIP1P (A0A0E0JP68), LIP1 (A0A0E0KRC6)
  [[Fe-S] cluster scaffold protein carrying a second [4Fe-4S](2+) cluster] + N(6)-octanoyl-L-lysyl-[protein] + 2 oxidized [2Fe-2S]-[ferredoxin] + 2 S-adenosyl-L-methionine + 4 H(+) = [[Fe-S] cluster scaffold protein] + N(6)-[(R)-dihydrolipoyl]-L-lysyl-[protein] + 4 Fe(3+) + 2 hydrogen sulfide + 2 5'-deoxyadenosine + 2 L-methionine + 2 reduced [2Fe-2S]-[ferredoxin] [RHEA:16585]

Not placed at a step:
Other members. Genes: OPUNC03G15040 (A0A0E0KD33)
